Glycine and Serine Metabolism in Streptomyces atratus OK008
Subsystem of EMBL GEMs Streptomyces atratus OK008, a genome-scale metabolic model of Streptomyces atratus OK008. It holds 10 reactions and 14 genes.
The model file names no subsystems; reactions are grouped by the subsystem or pathway that their identifiers have in BiGG, VMH, KEGG or MetaCyc, so a group may be only a fragment of its pathway.

1. D-serine dehydrogenase
   NADP+ + D-Serine <=> 2-Aminomalonate semialdehyde + H+ + NADPH  (cytosol)
   Genes: WP_037697371.1

2. L-serine dehydrogenase, EC 1.1.1.276
   NADP+ + L-Serine <=> 2-Aminomalonate semialdehyde + H+ + NADPH  (cytosol)
   Genes: WP_037697371.1

3. Glycerate kinase, EC 2.7.1.31
   ATP + (R)-Glycerate => D-Glycerate 2-phosphate + ADP + H+  (cytosol)
   Genes: WP_037691196.1

4. Phosphoglycerate dehydrogenase, EC 1.1.1.95
   3-Phospho-D-glycerate + NAD+ => 3-Phosphohydroxypyruvate + H+ + NADH  (cytosol)
   Genes: WP_037690022.1 or WP_037695267.1

5. Phosphoserine transaminase, EC 2.6.1.52
   3-Phosphohydroxypyruvate + L-Glutamate => 2-Oxoglutarate + O-Phospho-L-serine  (cytosol)
   Genes: WP_037692988.1

6. Phosphoserine phosphatase (L-serine), EC 3.1.3.3
   H2O + O-Phospho-L-serine => Phosphate + L-Serine  (cytosol)
   Genes: WP_037691561.1 or WP_037697320.1

7. Glycine hydroxymethyltransferase, reversible, EC 2.1.2.1
   L-Serine + 5,6,7,8-Tetrahydrofolate <=> Glycine + H2O + 5,10-Methylenetetrahydrofolate  (cytosol)
   Genes: WP_037689274.1 or WP_037689674.1 or WP_037690096.1

8. Glycine C-acetyltransferase, EC 2.3.1.37
   Acetyl-CoA + Glycine <=> L-2-Amino-3-oxobutanoate + CoA  (cytosol)
   Genes: WP_037700688.1

9. L-serine deaminase, EC 4.3.1.19
   L-Serine => Ammonium + Pyruvate  (cytosol)
   Genes: WP_037688508.1 or WP_037690098.1

10. L-threonine dehydrogenase, EC 1.1.1.103
   NAD+ + L-Threonine => L-2-Amino-3-oxobutanoate + H+ + NADH  (cytosol)
   Genes: WP_037700690.1

Genes: WP_037697371.1, WP_037689274.1, WP_037689674.1, WP_037690096.1, WP_037700688.1, WP_037691196.1, WP_037690022.1, WP_037695267.1, WP_037692988.1, WP_037691561.1, WP_037697320.1, WP_037688508.1, WP_037690098.1, WP_037700690.1